Organism: Trochodendron aralioides
Source: MapMan bin assignment (PLAZA 5.0)

Genes assigned to this bin (3):
- TAR623G0713
- TAR369G1138
- TAR371G0798

MapMan bin: Cell wall organisation > Casparian strip formation > lignin polymerization scaffold protein (CASP)
Identifier: 21.10.3
Parent bin: Cell wall organisation > Casparian strip formation
